XMP biosynthesis via salvage pathway in Rubellimicrobium thermophilum DSM 16684

Class: Purine metabolism. Proteins placed by automatic annotation (unreviewed entries).

Sub-pathway: XMP from xanthine
Step 1 of 1: xanthine phosphoribosyltransferase (EC 2.4.2.22); hypoxanthine phosphoribosyltransferase (EC 2.4.2.8). Genes: gpt (ruthe_03285, S9QSG0)
  XMP + diphosphate = xanthine + 5-phospho-alpha-D-ribose 1-diphosphate [RHEA:10800]
  IMP + diphosphate = hypoxanthine + 5-phospho-alpha-D-ribose 1-diphosphate [RHEA:17973]
  GMP + diphosphate = guanine + 5-phospho-alpha-D-ribose 1-diphosphate [RHEA:25424]
